Bacteriochlorophyll biosynthesis (light-independent) in Prosthecodimorpha hirschii

Class: Porphyrin-containing compound metabolism. Proteins placed by automatic annotation (unreviewed entries).

Member: ferredoxin:protochlorophyllide reductase (ATP-dependent) (EC 1.3.7.7). Genes: bchN (ABB55_15330, A0A0P6VNK8), chlL (ABB55_15345, A0A0P6VQF1), bchB (ABB55_15335, A0A0P6VS14)
  chlorophyllide a + oxidized 2[4Fe-4S]-[ferredoxin] + 2 ADP + 2 phosphate = protochlorophyllide a + reduced 2[4Fe-4S]-[ferredoxin] + 2 ATP + 2 H2O [RHEA:28202]
Member: magnesium-protoporphyrin IX monomethyl ester (oxidative) cyclase (EC 1.14.13.81). Genes: acsF (ABB55_15380, A0A0P6VS19)
  Mg-protoporphyrin IX 13-monomethyl ester + 3 NADPH + 3 O2 + 2 H(+) = 3,8-divinyl protochlorophyllide a + 3 NADP(+) + 5 H2O [RHEA:33235]
